# Folate transport and metabolism - Legionella clemsonensis
KEGG pathway lcd04981
Organism: Legionella clemsonensis (Prokaryotes > Bacteria > other Gammaproteobacteria > Legionella)
Projected from a reference pathway through KEGG orthologs, so not all of it need apply to this organism.
Class: Organismal Systems > Digestive system

Genes:
  clem_03455: putative 5-formyltetrahydrofolate cyclo-ligase [K01934; EC 6.3.3.2]
  dhfrIII (clem_13575): Dihydrofolate reductase type 3 [K00287; EC 1.5.1.3]
  glyA2 (clem_03780): Serine hydroxymethyltransferase 2 [K00600; EC 2.1.2.1]
  thyA (clem_14200): Thymidylate synthase [K00560; EC 2.1.1.45]
